Gut microbiome atlas model msp_0926, a genome-scale metabolic model of unclassified Dialister (metagenomic species pangenome msp_0926): subsystems with one or two reactions
The model file names no subsystems; reactions are grouped by the subsystem or pathway that their identifiers have in BiGG, VMH, KEGG or MetaCyc, so a group may be only a fragment of its pathway.

(aminomethyl)phosphonate degradation
- H2O + PPi → 2 Phosphate + 2 H+ in the cytosol. Pyrophosphate phosphohydrolase (EC 3.6.1.1), no gene assigned.

nylon-6 oligomer degradation
- H2O + N-(6-Aminohexanoyl)-6-aminohexanoate ⇌ 2 Epsilcapramine in the cytosol. N-(6-Aminohexanoyl)-6-aminohexanoate amidohydrolase (EC 3.5.1.46), no gene assigned.

pyruvate fermentation to acetate and lactate I
- NAD + CoA + Pyruvate → NADH + CO2 + Acetyl-CoA in the cytosol. pyruvate:NAD+ 2-oxidoreductase (CoA-acetylating) (EC 1.2.4.1, 1.8.1.4, 2.3.1.12, 1.2.1.51), no gene assigned.

Taurine and hypotaurine metabolism
- Phosphate + Acetyl-CoA + H+ ⇌ CoA + Acetylphosphate in the cytosol. Acetyl-CoA:orthophosphate acetyltransferase (EC 2.3.1.8), no gene assigned.
- H+ + Taurine + (5-L-Glutamyl)-peptide ⇌ 5-Glutamyl-taurine + Peptide in the cytosol. (5-Glutamyl)-peptide:amino-acid 5-glutamyltransferase (EC 2.3.2.2), no gene assigned.

superoxide radicals degradation
- 2 O2- → O2 + H2O2 in the cytosol. Superoxide:superoxide oxidoreductase (EC 1.15.1.1), no gene assigned.

Synthesis and degradation of ketone bodies
- HMG-CoA ⇌ Acetyl-CoA + Acetoacetate in the cytosol. (S)-3-Hydroxy-3-methylglutaryl-CoA acetoacetate-lyase (EC 4.1.3.4), no gene assigned.
- Succinyl-CoA + Acetoacetate ⇌ Succinate + Acetoacetyl-CoA in the cytosol. Succinyl-CoA:3-oxo-acid CoA-transferase (EC 2.8.3.5), no gene assigned.

superpathway of chorismate metabolism
- H2O + GTP → Formate + H+ + 7,8-Dihydroneopterin 3'-triphosphate in the cytosol. GTP 7,8-8,9-dihydrolase (EC 3.5.4.16), no gene assigned.

S-methyl-5-thio-alpha-D-ribose 1-phosphate degradation II
- MTTL + O-Acetyl-L-homoserine → Acetate + L-Methionine + H+ in the cytosol. O-Acetyl-L-homoserine acetate-lyase (adding methanethiol) (EC 2.5.1.49, 4.2.99.10), no gene assigned.

Ubiquinone and other terpenoid-quinone biosynthesis
- 2-Oxoglutarate + L-Tyrosine ⇌ L-Glutamate + p-hydroxyphenylpyruvate in the cytosol. L-Tyrosine:2-oxoglutarate aminotransferase (EC 2.6.1.1, 2.6.1.1, 2.6.1.9, 2.6.1.5, 2.6.1.57, 2.6.1.9), no gene assigned.

guaiacol biosynthesis
- S-Adenosyl-L-methionine + Catechol → S-Adenosyl-homocysteine + H+ + Guaiacol in the cytosol. S-Adenosyl-L-methionine:catechol O-methyltransferase (EC 2.1.1.6), no gene assigned.

sorbitol biosynthesis II
- D-Glucose + D-Fructose → Gluconolactone + Sorbitol in the cytosol. D-Glucose:D-fructose oxidoreductase (EC 1.1.99.28), no gene assigned.

Inositol phosphate metabolism
- H2O + Inositol 1-phosphate → Phosphate + H+ + L-Inositol in the cytosol. myo-Inositol 1-phosphate phosphahydrolase (EC 3.1.3.25), no gene assigned.
- H2O + Inositol 4-phosphate → Phosphate + H+ + L-Inositol in the cytosol. myo-Inositol 4-phosphate phosphahydrolase (EC 3.1.3.25), no gene assigned.

superpathway of (Kdo)2-lipid A biosynthesis
- D-Arabinose5-phosphate ⇌ D-Ribulose5-phosphate in the cytosol. D-Arabinose-5-phosphate ketol-isomerase (EC 5.3.1.13), no gene assigned.

succinoglycan biosynthesis
- UDP-galactose + Undecaprenylphosphate ⇌ UMP + alpha-D-Galactosyl-diphosphoundecaprenol in the cytosol. UDP galactose:undecaprenyl-phosphate galactose phosphotransferase (EC 2.7.8.6), no gene assigned.

sedoheptulose bisphosphate bypass
- ATP + Sedoheptulose7-phosphate → ADP + Sedoheptulose 1,7-bisphosphate in the cytosol. ATP:Sedoheptulose 7-phosphate 1-phosphotransferase (EC 2.7.1.11), no gene assigned.

L-lysine biosynthesis I
- Pyruvate + L-Aspartate4-semialdehyde → 2 H2O + H+ + Dihydrodipicolinate in the cytosol. L-Aspartate-4-semialdehyde hydro-lyase (adding pyruvate and (EC 4.2.1.52), no gene assigned.

C5-Branched dibasic acid metabolism
- L-Citramalyl-CoA ⇌ H2O + Itaconyl-CoA in the cytosol. L-Citramalyl-CoA hydro-lyase (EC 4.2.1.56), no gene assigned.

Phosphonate and phosphinate metabolism
- CTP + H+ + 2-Trimethylaminoethylphosphonate ⇌ PPi + CMP-2-trimethylaminoethylphosphonate in the cytosol. CTP:choline-phosphate cytidylyltransferase (EC 2.7.7.15), no gene assigned.

glycocholate metabolism (bacteria)
- NADH + H+ + 3alpha,12alpha-Dihydroxy-7-oxo-5beta-cholanate → NAD + Cholate in the cytosol. 3alpha,7alpha,12alpha-Trihydroxy-5beta-cholanate:NAD+ (EC 1.1.1.159), no gene assigned.

Benzoate degradation
- H2O + 3-oxoadipate-enol-lactone → H+ + 3-Oxoadipate in the cytosol. 4-Carboxymethylbut-3-en-4-olide enol-lactonohydrolase (EC 3.1.1.24), no gene assigned.
- H+ + Glutaconyl-1-CoA → CO2 + Crotonyl-CoA in the cytosol. Glutaconyl-1-CoA carboxy-lyase (EC 4.1.1.70), no gene assigned.

arachidonate metabolites biosynthesis
- H2O + Leukotriene C4 ⇌ L-Glutamate + LTD4 in the cytosol. (5-Glutamyl)-peptide:amino-acid 5-glutamyltransferase (EC 2.3.2.2), no gene assigned.

Caprolactam degradation
- NADPH + H+ + 6-Oxohexanoate → NADP + 6-Hydroxyhexanoate in the cytosol. 6-Hydroxyhexanoate:NADP+ oxidoreductase (EC 1.1.1.2), no gene assigned.

Aminobenzoate degradation
- NADPH + H+ + Chinone → NADP + Quinol in the cytosol. NADPH:p-benzoquinone oxidoreductase (EC 1.6.5.6, 1.6.5.2), no gene assigned.
- 2 H2O + Cyanobenzene ⇌ NH3 + Benzoate in the cytosol. Nitrile aminohydrolase (EC 3.5.5.1), no gene assigned.

Polycyclic aromatic hydrocarbon degradation
- NAD + Phthalate-4,5-cis-dihydrodiol → NADH + H+ + 4,5-Dihydroxyphthalate in the cytosol. cis-4,5-dihydroxycyclohexa-1(6),2-diene-1,2-dicarboxylate:NAD+ (EC 1.3.1.64), no gene assigned.

poly(ribitol phosphate) wall teichoic acid biosynthesis I (B. subtilis)
- UDP-N-acetyl-D-mannosamine + Undecaprenyl diphospho N-acetyl-glucosamine ⇌ UDP + N-Acetyl-beta-D-mannosaminyl-1,4-N-acetyl-D- glucosaminyldiphosphoundecaprenol in the cytosol. UDP-N-acetyl-D-mannosamine:N-acetyl-beta-D- (EC 2.4.1.187), no gene assigned.

Butirosin and neomycin biosynthesis
- NADH + FMN + H+ → NAD + FMNH2 in the cytosol. FMNH2:NAD+ oxidoreductase (EC 1.5.1.29), no gene assigned.
- NADPH + FMN + H+ → NADP + FMNH2 in the cytosol. FMNH2:NADP+ oxidoreductase (EC 1.5.1.29), no gene assigned.

Limonene and pinene degradation
- H2O + NAD + Perillaldehyde → NADH + 2 H+ + Perillic acid in the cytosol. Aldehyde:NAD+ oxidoreductase (EC 1.2.1.3), no gene assigned.

Phenylpropanoid biosynthesis
- S-Adenosyl-L-methionine + 5-Hydroxyferuloyl-CoA ⇌ S-Adenosyl-homocysteine + H+ + Sinapoyl-CoA in the cytosol. S-adenosyl-L-methionine:caffeoyl-CoA 3-O-methyltransferase (EC 2.1.1.104), no gene assigned.

Biosynthesis of ansamycins
- ribose-5-phosphate + Aminofructose 6-phosphate → Sedoheptulose7-phosphate + Iminoerythrose 4-phosphate in the cytosol. sedoheptulose-7-phosphate:D-glyceraldehyde-3-phosphate (EC 2.2.1.1), no gene assigned.

adenosylcobalamin biosynthesis II (aerobic)
- S-Adenosyl-homocysteine + H+ + Precorrin 2 → S-Adenosyl-L-methionine + Precorrin 1 in the cytosol. S-adenosyl-L-methionine:precorrin-1 C-methyltransferase (EC 2.1.1.107), no gene assigned.
- S-Adenosyl-homocysteine + H+ + Precorrin 1 → S-Adenosyl-L-methionine + UroporphyrinogenIII in the cytosol. S-adenosyl-L-methionine:uroporphyrinogen-III C-methyltransferase (EC 2.1.1.107), no gene assigned.

long-chain fatty acid activation
- ATP + CoA + H+ + Myristic acid → PPi + AMP + Myristoyl-CoA in the cytosol. fatty-acid--CoA ligase (tetradecanoate) (EC 6.2.1.3), no gene assigned.

hydrogen oxidation II (aerobic, NAD)
- NAD + H2 → NADH + H+ in the cytosol. Hydrogen:NAD+ oxidoreductase (EC 1.12.1.2), no gene assigned.

N-Glycan biosynthesis
- GDP-mannose + Dolichyl phosphate ⇌ GDP + Dolichyl phosphate D-mannose in the cytosol. GDPmannose:dolichyl-phosphate O-beta-D-mannosyltransferase (EC 2.4.1.83), no gene assigned.

Glycosphingolipid biosynthesis - ganglio series
- H2O + GM2 → N-Acetyl-D-chondrosamine + GM3 in the cytosol. N-Acetyl-D-galactosaminyl-(N-acetylneuraminyl)-D-galactosyl-D- (EC 3.2.1.52), no gene assigned.

Penicillin and cephalosporin biosynthesis
- H2O + Penam → H+ + Penicilloic acid in the cytosol. Penicillin hydrolase (EC 3.5.2.6), no gene assigned.

hydrogen oxidation III (anaerobic, NADP)
- NADP + H2 → NADPH + H+ in the cytosol. hydrogen:NADP+ oxidoreductase (EC 1.12.1.2), no gene assigned.

UREA CYCLE
- 2 ATP + NH3 + H2CO3 → 2 ADP + Phosphate + H+ + Carbamoylphosphate in the cytosol. rxn07456 (EC 6.3.5.5), no gene assigned.

Biosynthesis of unsaturated fatty acids
- NADPH + H+ + 3-Oxostearoyl-CoA → NADP + 3-Hydroxystearoyl-CoA in the cytosol. rxn07573 (EC 1.1.1.-), no gene assigned.

Styrene degradation
- NH3 + PACT → 2 H2O + H+ + Benzyl cyanide in the cytosol. phenylacetonitrile aminohydrolase (EC 3.5.5.1), no gene assigned.

heptadecane biosynthesis
- ATP + H+ + ocdca + ACP ⇌ PPi + AMP + Octadecanoyl-ACP in the cytosol. acyl-[acyl-carrier-protein] synthetase  (n-C18:0) (EC 6.2.1.20), no gene assigned.

9-decynoate biosynthesis
- ATP + H+ + Decanoate + ACP ⇌ PPi + AMP + Decanoyl-ACP in the cytosol. acyl-[acyl-carrier-protein] synthetase  (n-C10:0) (EC 6.2.1.20), no gene assigned.

enterobacterial common antigen biosynthesis
- UDP-N-acetylglucosamine + Undecaprenylphosphate ⇌ UMP + Undecaprenyl diphospho N-acetyl-glucosamine in the cytosol. UDP-N-acetylglucosamine:undecaprenylphosphate N-acetylglucosamine -1-phosphate transferase (EC 2.7.8.33), no gene assigned.

superpathway of cytosolic glycolysis (plants), pyruvate dehydrogenase and TCA cycle
- NAD + CoA + 2-Oxoglutarate → NADH + CO2 + Succinyl-CoA in the cytosol. 2-Oxogluterate dehydrogenase (EC 1.2.4.2, 1.8.1.4, 2.3.1.61), no gene assigned.

superpathway of fatty acid biosynthesis II (plant)
- NADH + H+ + (2E)-Hexadecenoyl-[acp] → NAD + Palmitoyl-ACP in the cytosol. enoyl-[acyl-carrier-protein] reductase (NADH) (n-C16:0) (EC 1.3.1.9), no gene assigned.

superpathway of phospholipid biosynthesis I (bacteria)
- Glycerol-3-phosphate + strcoa → CoA + 1-octadecanoyl-sn-glycerol 3-phosphate in the cytosol. stearoyl-glycerol-3-phosphate O-acyltransferase (EC 2.3.1.15), no gene assigned.

fructoselysine and psicoselysine degradation
- ATP + fructoselysine → ADP + Fructoselysine 6-phosphate in the cytosol. rxn11510 (EC 2.7.1.-), no gene assigned.

Drug metabolism - cytochrome P450
- GSH + Aldophosphamide ⇌ H2O + 4-Glutathionyl cyclophosphamide in the cytosol. aldophosphamide:glutathione R-transferase (EC 2.5.1.18), no gene assigned.

Retinol metabolism
- Retinol + Lecithin ⇌ 3-Lysolecithin + Retinyl ester in the cytosol. phosphatidylcholine:retinol O-acyltransferase (EC 2.3.1.135), no gene assigned.
- 11-cis-Retinol + Palmitoylphosphatidylcholine ⇌ 11-cis-Retinyl palmitate + 3-Lysolecithin in the cytosol. phosphatidylcholine:retinol O-acyltransferase (EC 2.3.1.135), no gene assigned.

Fluorobenzoate degradation
- GSH + R-CN ⇌ H+ + HCN + R-S-Glutathione in the cytosol. Glutathione S-transferase (EC 2.5.1.18), no gene assigned.

Lipoic acid metabolism
- 2 S-Adenosyl-L-methionine + 2 S + Protein N6-(octanoyl)lysine → 2 L-Methionine + 2 5'-Deoxyadenosine + Protein N6-(lipoyl)lysine in the cytosol. protein N6-(octanoyl)lysine:sulfur sulfurtransferase (EC 2.8.1.8), no gene assigned.

sulfide oxidation III (persulfide dioxygenase)
- H2O + O2 + S-Sulfanylglutathione → GSH + Sulfite in the cytosol. S-sulfanylglutathione:oxygen oxidoreductase (EC 1.13.11.18), no gene assigned.

ketogluconate metabolism
- NADP + L-Sorbosonate ⇌ NADPH + H+ + 2,5-diketo-D-gluconate in the cytosol. 2-dehydro-L-idonate:NADP+ 5-oxidoreductase (EC 1.1.1.274), no gene assigned.

Polyketide sugar unit biosynthesis
- NADPH + H+ + dTDP-3,4-dioxo-2,6-dideoxy-D-glucose ⇌ NADP + dTDP-4-oxo-2,6-dideoxy-D-glucose in the cytosol. dTDP-4-oxo-2,6-dideoxy-D-glucose:NADP+ 3-oxidoreductase (EC 1.1.1.-), no gene assigned.

ATP biosynthesis
- ADP [cytosol] + Phosphate [cytosol] + 4 H+ [extracellularC] → H2O [cytosol] + ATP [cytosol] + 3 H+ [cytosol]. ATP synthase (four protons for one ATP) (periplasm) (EC 3.6.3.14, 7.1.2.2), no gene assigned.

L-leucine degradation I
- ADP + Phosphate + Isovaleryl-CoA → ATP + CoA + Isovaleric acid in the cytosol. 4-Methyl-2-oxopentanoate:NAD+ oxidoreductase (EC 1.2.1.25), no gene assigned.